Tricarboxylic acid cycle in Qipengyuania gaetbuli

Class: Carbohydrate metabolism. Proteins placed by automatic annotation (unreviewed entries).

Sub-pathway: isocitrate from oxaloacetate
Step 1 of 2: citrate synthase (unknown stereospecificity) (EC 2.3.3.16); citrate (Si)-synthase (EC 2.3.3.1). Genes: GRI42_03940 (A0A844XWQ6)
  oxaloacetate + acetyl-CoA + H2O = citrate + CoA + H(+) [RHEA:16845]
Step 2 of 2: aconitate hydratase (EC 4.2.1.3); 2-methylisocitrate dehydratase (EC 4.2.1.99). Genes: acnA (GRI42_12915, A0A844Y566)
  citrate = D-threo-isocitrate [RHEA:10336]
  (2S,3R)-3-hydroxybutane-1,2,3-tricarboxylate = 2-methyl-cis-aconitate + H2O [RHEA:17941]

Sub-pathway: succinate from succinyl-CoA (ligase route)
Step 1 of 1: succinate--CoA ligase (ADP-forming) (EC 6.2.1.5); succinate--CoA ligase (GDP-forming) (EC 6.2.1.4). Genes: sucD (GRI42_05295, A0A844XZG2)
  succinate + ATP + CoA = succinyl-CoA + ADP + phosphate [RHEA:17661]
  GTP + succinate + CoA = succinyl-CoA + GDP + phosphate [RHEA:22120]
Step 1 of 1: succinate--CoA ligase (ADP-forming) (EC 6.2.1.5); succinate--CoA ligase (GDP-forming) (EC 6.2.1.4); malate--CoA ligase (EC 6.2.1.9). Genes: sucC (GRI42_11805, A0A844Y4I4)
  succinate + ATP + CoA = succinyl-CoA + ADP + phosphate [RHEA:17661]
  GTP + succinate + CoA = succinyl-CoA + GDP + phosphate [RHEA:22120]
  (S)-malate + ATP + CoA = (S)-malyl-CoA + ADP + phosphate [RHEA:26193]

Sub-pathway: fumarate from succinate (eukaryal route)
Step 1 of 1: succinate dehydrogenase (EC 1.3.5.1). Genes: GRI42_03395 (A0A844XXQ6), sdhB (GRI42_03725, A0A844XZX0)
  a quinone + succinate = fumarate + a quinol [RHEA:40523]

Sub-pathway: (S)-malate from fumarate
Step 1 of 1: fumarate hydratase (EC 4.2.1.2). Genes: fumC (GRI42_06225, A0A844XY30)
  (S)-malate = fumarate + H2O [RHEA:12460]

Not placed at a step:
Other members. Genes: sdhD (GRI42_03390, A0A844XWC9)
